Selenocysteinyl-tRNA(Sec) biosynthesis in Candidatus Phytoplasma oryzae

Class: Aminoacyl-tRNA biosynthesis. Proteins placed by automatic annotation (unreviewed entries).

Sub-pathway: L-seryl-tRNA(Sec) from L-serine and tRNA(Sec)
Step 1 of 1: serine--tRNA ligase (EC 6.1.1.11). Genes: serS (DH96_00030, A0A139JR81)
  tRNA(Ser) + L-serine + ATP = L-seryl-tRNA(Ser) + AMP + diphosphate + H(+) [RHEA:12292]
  tRNA(Sec) + L-serine + ATP = L-seryl-tRNA(Sec) + AMP + diphosphate + H(+) [RHEA:42580]
